Organism: Ceratophyllum demersum
Source: MapMan bin assignment (PLAZA 5.0)

Genes assigned to this bin (1):
- CDE05G1915

MapMan bin: Coenzyme metabolism > NAD/NADP biosynthesis > de-novo pathway > quinolinate phosphoribosyl transferase
Identifier: 7.9.1.3
Parent bin: Coenzyme metabolism > NAD/NADP biosynthesis > de-novo pathway
